Histidine metabolism - Streptococcus alactolyticus
KEGG pathway sacy00340
Organism: Streptococcus alactolyticus (Prokaryotes > Bacteria > Bacilli > Streptococcus)
The steps and any description are KEGG's general ones. This genome's genes are matched to them by orthology.
Class: Metabolism > Amino acid metabolism

## Histidine biosynthesis, PRPP => histidine (module M00026, complete in this genome)
1) 5-Phospho-alpha-D-ribose 1-diphosphate <=> 1-(5-Phospho-D-ribosyl)-ATP. 1-(5-Phospho-D-ribosyl)-ATP + Diphosphate <=> ATP + 5-Phospho-alpha-D-ribose 1-diphosphate (R01071, EC 2.4.2.17). Catalysed by ATP phosphoribosyltransferase: hisG (O6R09_06225); ATP phosphoribosyltransferase regulatory subunit: O6R09_06230.
2) 1-(5-Phospho-D-ribosyl)-ATP => Phosphoribosyl-AMP. 1-(5-Phospho-D-ribosyl)-ATP + H2O <=> Phosphoribosyl-AMP + Diphosphate (R04035, EC 3.6.1.31). Catalysed by phosphoribosyl-ATP pyrophosphohydrolase: hisE (O6R09_06185).
3) Phosphoribosyl-AMP => 5-(5-Phospho-D-ribosylaminoformimino)-1-(5-phosphoribosyl)-imidazole-4-carboxamide. Phosphoribosyl-AMP + H2O <=> 5-(5-Phospho-D-ribosylaminoformimino)-1-(5-phosphoribosyl)-imidazole-4-carboxamide (R04037, EC 3.5.4.19). Catalysed by phosphoribosyl-AMP cyclohydrolase: hisI (O6R09_06190).
4) 5-(5-Phospho-D-ribosylaminoformimino)-1-(5-phosphoribosyl)-imidazole-4-carboxamide <=> N-(5'-Phospho-D-1'-ribulosylformimino)-5-amino-1-(5''-phospho-D-ribosyl)-4-imidazolecarboxamide (R04640, EC 5.3.1.16). Catalysed by phosphoribosylformimino-5-aminoimidazole carboxamide ribotide isomerase: hisA (O6R09_06200).
5) N-(5'-Phospho-D-1'-ribulosylformimino)-5-amino-1-(5''-phospho-D-ribosyl)-4-imidazolecarboxamide => D-erythro-1-(Imidazol-4-yl)glycerol 3-phosphate. N-(5'-Phospho-D-1'-ribulosylformimino)-5-amino-1-(5''-phospho-D-ribosyl)-4-imidazolecarboxamide + L-Glutamine <=> D-erythro-1-(Imidazol-4-yl)glycerol 3-phosphate + 1-(5'-Phosphoribosyl)-5-amino-4-imidazolecarboxamide + L-Glutamate (R04558, EC 4.3.2.10). Catalysed by imidazole glycerol-phosphate synthase subunit HisF: hisF (O6R09_06195); imidazole glycerol-phosphate synthase subunit HisH: hisH (O6R09_06205).
6) D-erythro-1-(Imidazol-4-yl)glycerol 3-phosphate => 3-(Imidazol-4-yl)-2-oxopropyl phosphate. D-erythro-1-(Imidazol-4-yl)glycerol 3-phosphate <=> 3-(Imidazol-4-yl)-2-oxopropyl phosphate + H2O (R03457, EC 4.2.1.19). Catalysed by imidazoleglycerol-phosphate dehydratase: hisB (O6R09_06210).
7) 3-(Imidazol-4-yl)-2-oxopropyl phosphate <=> L-Histidinol phosphate. L-Histidinol phosphate + 2-Oxoglutarate <=> 3-(Imidazol-4-yl)-2-oxopropyl phosphate + L-Glutamate (R03243, EC 2.6.1.9). Catalysed by histidinol-phosphate aminotransferase: hisC (O6R09_06235).
8) L-Histidinol phosphate => L-Histidinol. L-Histidinol phosphate + H2O <=> L-Histidinol + Orthophosphate (R03013, EC 3.1.3.15). Catalysed by histidinol-phosphatase (PHP family): O6R09_03335.
9) L-Histidinol => L-Histidinal. L-Histidinol + NAD+ <=> L-Histidinal + NADH + H+ (R03012, EC 1.1.1.23). Catalysed by histidinol dehydrogenase: hisD (O6R09_06220).
10) L-Histidinal => L-Histidine. L-Histidinal + H2O + NAD+ <=> L-Histidine + NADH + H+ (R01163, EC 1.1.1.23). Catalysed by histidinol dehydrogenase: hisD.

## Modules complete in this genome
Histidine biosynthesis, PRPP => histidine (M00026)
